A KEGG organism pathway
Organism: Tannerella forsythia (Prokaryotes > Bacteria > Bacteroidota > Tannerella)
Genes are placed on KEGG's reference pathway by orthology. The organism may not use every step.

[Genes]
  BFO_0158: outer membrane efflux protein [K12340]
  BFO_0388: outer membrane efflux protein [K12340]
  BFO_0459: outer membrane efflux protein [K12340]
  BFO_0812: outer membrane efflux protein [K12340]
  BFO_1288: outer membrane efflux protein [K12340]
  BFO_2792: outer membrane efflux protein [K12340]
  BFO_3102: outer membrane efflux protein [K12340]
  secE (BFO_1941): preprotein translocase, SecE subunit [K03073]
  secG (BFO_3024): preprotein translocase, SecG subunit [K03075]
  secY (BFO_1566): preprotein translocase, SecY subunit [K03076]
  yajC (BFO_0181): preprotein translocase, YajC subunit [K03210]
  BFO_2752: membrane protein insertase, YidC/Oxa1 family [K03217]
  secA (BFO_3042): preprotein translocase, SecA subunit [K03070; EC 7.4.2.8]
  ftsY (BFO_2888): signal recognition particle-docking protein FtsY [K03110]
  ffh (BFO_3050): signal recognition particle protein [K03106; EC 3.6.5.4]
  BFO_3343: twin arginine-targeting protein, translocase, TatA/E family [K03116]
  BFO_3344: putative twin arginine-targeting protein translocase TatC [K03118]

Name of this pathway: Bacterial secretion system - Tannerella forsythia
KEGG pathway tfo03070
Class: Environmental Information Processing > Membrane transport
